UMP biosynthesis via de novo pathway in Centipeda periodontii DSM 2778

Class: Pyrimidine metabolism. Proteins placed by automatic annotation (unreviewed entries).

Sub-pathway: (S)-dihydroorotate from bicarbonate
Step 1 of 3: carbamoyl-phosphate synthase (glutamine-hydrolyzing) (EC 6.3.5.5); glutaminase (EC 3.5.1.2). Genes: carA (HMPREF9081_1226, F5RLS1)
  hydrogencarbonate + L-glutamine + 2 ATP + H2O = carbamoyl phosphate + L-glutamate + 2 ADP + phosphate + 2 H(+) [RHEA:18633]
  L-glutamine + H2O = L-glutamate + NH4(+) [RHEA:15889]
Step 1 of 3: carbamoyl-phosphate synthase (glutamine-hydrolyzing) (EC 6.3.5.5); carbamoyl-phosphate synthase (ammonia) (EC 6.3.4.16). Genes: carB (HMPREF9081_1227, F5RLS2)
  hydrogencarbonate + L-glutamine + 2 ATP + H2O = carbamoyl phosphate + L-glutamate + 2 ADP + phosphate + 2 H(+) [RHEA:18633]
  hydrogencarbonate + NH4(+) + 2 ATP = carbamoyl phosphate + 2 ADP + phosphate + 2 H(+) [RHEA:18029]
Step 2 of 3: aspartate carbamoyltransferase (EC 2.1.3.2). Genes: pyrB (HMPREF9081_1224, F5RLR9)
  carbamoyl phosphate + L-aspartate = N-carbamoyl-L-aspartate + phosphate + H(+) [RHEA:20013]
Step 3 of 3: dihydroorotase (EC 3.5.2.3). Genes: pyrC2 (HMPREF9081_1225, F5RLS0)
  (S)-dihydroorotate + H2O = N-carbamoyl-L-aspartate + H(+) [RHEA:24296]

Sub-pathway: UMP from orotate
Step 1 of 2: orotate phosphoribosyltransferase (EC 2.4.2.10). Genes: pyrE (HMPREF9081_1257, F5RLV2)
  orotidine 5'-phosphate + diphosphate = orotate + 5-phospho-alpha-D-ribose 1-diphosphate [RHEA:10380]
Step 2 of 2: orotidine-5'-phosphate decarboxylase (EC 4.1.1.23). Genes: pyrF (HMPREF9081_1256, F5RLV1)
  orotidine 5'-phosphate + H(+) = UMP + CO2 [RHEA:11596]

Not placed at a step:
Member. Genes: pyrD (HMPREF9081_1229, F5RLS4)
  (S)-dihydroorotate + A = orotate + AH2 [RHEA:18073]
